# Cell cycle organisation > mitosis and meiosis > sister chromatid separation > spindle assembly checkpoint machinery > checkpoint protein (TANMEI)

Organism: Avicennia marina
Source: MapMan bin assignment (PLAZA 5.0)

Genes assigned to this bin (1):
- MSTRG.18414

Identifier: 13.3.4.5.7
Parent bin: Cell cycle organisation > mitosis and meiosis > sister chromatid separation > spindle assembly checkpoint machinery
